Organism: Lactobacillus acetotolerans. Proteins placed by automatic annotation (unreviewed entries).

Sub-pathway: L-proline from L-glutamate 5-semialdehyde
Step 1 of 1: pyrroline-5-carboxylate reductase (EC 1.5.1.2). Genes: proC (LBAT_0061, A0A0D6A1N9)
  L-proline + NAD(+) = (S)-1-pyrroline-5-carboxylate + NADH + 2 H(+) [RHEA:14105]
  L-proline + NADP(+) = (S)-1-pyrroline-5-carboxylate + NADPH + 2 H(+) [RHEA:14109]

Pathway: L-proline biosynthesis (amino-acid biosynthesis) in Lactobacillus acetotolerans.
